MapMan bin: RNA biosynthesis > RNA polymerase II-dependent transcription > transcription co-activation > TFIId complex > component SPT3/TAF13
Species: Triticum dicoccoides
Database: MapMan bin assignment (PLAZA 5.0)
Identifier: 15.3.4.2.8
Parent bin: RNA biosynthesis > RNA polymerase II-dependent transcription > transcription co-activation > TFIId complex

Genes assigned to this bin (3):
- LOC119300968 (transcription initiation factor TFIID subunit 13-like)
- TRIDC1AG015210
- TRIDC1BG019060
